inosine-5'-phosphate biosynthesis II in Minicystis rosea
Subsystem of Minicystis-rosea (paromita98/RECONSTRUCTION-OF-GENOME-SCALE-METABOLIC-MODEL), a genome-scale metabolic model of Minicystis rosea. It holds 5 reactions and 3 genes.

1. N6-(1,2-dicarboxyethyl)AMP AMP-lyase (fumarate-forming), EC 4.3.2.2
   Adenylosuccinate ⇌ AMP + Fumarate  (cytosol)
   Genes: NZ_CP016211_1_10527891_10526605
   KEGG R01083; MetaNetX MNXR95493

2. 1-(5'-Phosphoribosyl)-5-amino-4-(N-succinocarboxamide)-imidazole AMP-lyase, EC 4.3.2.2
   SAICAR ⇌ H+ + Fumarate + AICAR  (cytosol)
   Genes: NZ_CP016211_1_10527891_10526605
   MetaNetX MNXR95494

3. 10-Formyltetrahydrofolate:5'-phosphoribosyl-5-amino-4-imidazolecarboxamide formyltransferase, EC 2.1.2.3
   10-Formyltetrahydrofolate + AICAR ⇌ Tetrahydrofolate + FAICAR  (cytosol)
   Genes: NZ_CP016211_1_3219268_3220836
   KEGG R04560; MetaNetX MNXR95639

4. IMP 1,2-hydrolase (decyclizing), EC 3.5.4.10
   H2O + IMP ⇌ FAICAR  (cytosol)
   Genes: NZ_CP016211_1_3219268_3220836
   KEGG R01127; MetaNetX MNXR100783

5. 1-(5-Phosphoribosyl)-5-amino-4-carboxyimidazole:L-aspartate ligase (ADP-forming), EC 6.3.2.6
   ATP + L-Aspartate + 5'-Phosphoribosyl-4-carboxy-5-aminoimidazole → H+ + ADP + Phosphate + SAICAR  (cytosol)
   Genes: NZ_CP016211_1_13139711_13140556
   MetaNetX MNXR103158

Genes: NZ_CP016211_1_10527891_10526605, NZ_CP016211_1_3219268_3220836, NZ_CP016211_1_13139711_13140556